Purine and Pyrimidine Biosynthesis in Spongiibacter marinus DSM 19753
Subsystem of EMBL GEMs Spongiibacter marinus DSM 19753, a genome-scale metabolic model of Spongiibacter marinus DSM 19753. It holds 23 reactions and 22 genes.
The model file names no subsystems; reactions are grouped by the subsystem or pathway that their identifiers have in BiGG, VMH, KEGG or MetaCyc, so a group may be only a fragment of its pathway.

1. Adenylosuccinate synthase (ADSS), EC 6.3.4.4
   L-Aspartate + GTP + IMP -> N6-(1,2-Dicarboxyethyl)-AMP + GDP + 2 H+ + Phosphate  (cytosol)
   Genes: WP_027874117.1

2. Adenylsuccinate lyase (ADSL1r), EC 4.3.2.2
   N6-(1,2-Dicarboxyethyl)-AMP <-> AMP + Fumarate  (cytosol)
   Genes: WP_027872512.1

3. Adenylosuccinate lyase (ADSL2r), EC 4.3.2.2
   (S)-2-[5-Amino-1-(5-phospho-D-ribosyl)imidazole-4-carboxamido]succinate <-> 5-Amino-1-(5-Phospho-D-ribosyl)imidazole-4-carboxamide + Fumarate  (cytosol)
   Genes: WP_027872512.1

4. Phosphoribosylaminoimidazolecarboxamide formyltransferase (AICART), EC 2.1.2.3
   10-Formyltetrahydrofolate + 5-Amino-1-(5-Phospho-D-ribosyl)imidazole-4-carboxamide <-> 5-Formamido-1-(5-phospho-D-ribosyl)imidazole-4-carboxamide + 5,6,7,8-Tetrahydrofolate  (cytosol)
   Genes: WP_027874277.1

5. IMP cyclohydrolase (IMPC), EC 3.5.4.10
   H2O + IMP <-> 5-Formamido-1-(5-phospho-D-ribosyl)imidazole-4-carboxamide  (cytosol)
   Genes: WP_027874277.1

6. Phosphoribosylglycinamide formyltransferase (GARFT), EC 2.1.2.2
   10-Formyltetrahydrofolate + N1-(5-Phospho-D-ribosyl)glycinamide <-> N2-Formyl-N1-(5-phospho-D-ribosyl)glycinamide + H+ + 5,6,7,8-Tetrahydrofolate  (cytosol)
   Genes: WP_027873486.1

7. Phosphoribosylformylglycinamidine synthase (PRFGS), EC 6.3.5.3
   ATP + N2-Formyl-N1-(5-phospho-D-ribosyl)glycinamide + L-Glutamine + H2O -> ADP + 2-(Formamido)-N1-(5-phospho-D-ribosyl)acetamidine + L-Glutamate + H+ + Phosphate  (cytosol)
   Genes: WP_027875017.1

8. Phosphoribosylaminoimidazole synthase (PRAIS), EC 6.3.3.1
   ATP + 2-(Formamido)-N1-(5-phospho-D-ribosyl)acetamidine -> ADP + 5-amino-1-(5-phospho-D-ribosyl)imidazole + 2 H+ + Phosphate  (cytosol)
   Genes: WP_027873487.1

9. Phosphoribosylaminoimidazole carboxylase (AIRC2), EC 6.3.4.18
   5-amino-1-(5-phospho-D-ribosyl)imidazole + ATP + Bicarbonate -> 5-phosphoribosyl-5-carboxyaminoimidazole + ADP + H+ + Phosphate  (cytosol)
   Genes: WP_027875120.1

10. Phosphoribosylaminoimidazole carboxylase (mutase rxn) (AIRC3), EC 5.4.99.18
   5-amino-1-(5-phospho-D-ribosyl)imidazole-4-carboxylate <-> 5-phosphoribosyl-5-carboxyaminoimidazole  (cytosol)
   Genes: WP_027875119.1

11. Aspartate carbamoyltransferase (ASPCT), EC 2.1.3.2
   L-Aspartate + Carbamoyl phosphate -> N-Carbamoyl-L-aspartate + H+ + Phosphate  (cytosol)
   Genes: WP_027874192.1

12. Dihydroorotase (DHORTS), EC 3.5.2.3
   (S)-Dihydroorotate + H2O <-> N-Carbamoyl-L-aspartate + H+  (cytosol)
   Genes: WP_027874192.1 or WP_027874456.1 or WP_051171169.1

13. CTP synthase (glutamine) (CTPS2), EC 6.3.4.2
   ATP + L-Glutamine + H2O + UTP -> ADP + CTP + L-Glutamate + 2 H+ + Phosphate  (cytosol)
   Genes: WP_027875021.1

14. Dihydoorotic acid dehydrogenase  irreversible (DHORDi), EC 1.3.99.11
   (S)-Dihydroorotate + O2 -> Hydrogen peroxide + Orotate  (cytosol)
   Genes: WP_027872837.1

15. Orotate phosphoribosyltransferase (ORPT), EC 2.4.2.10
   Orotidine 5'-phosphate + Diphosphate <-> Orotate + 5-Phospho-alpha-D-ribose 1-diphosphate  (cytosol)
   Genes: WP_036256932.1

16. Glutamine phosphoribosyldiphosphate amidotransferase (GLUPRT), EC 2.4.2.14
   L-Glutamine + H2O + 5-Phospho-alpha-D-ribose 1-diphosphate -> L-Glutamate + Diphosphate + 5-Phospho-beta-D-ribosylamine  (cytosol)
   Genes: WP_027873906.1

17. Phosphoribosylglycinamide synthase (PRAGSr), EC 6.3.4.13
   ATP + Glycine + 5-Phospho-beta-D-ribosylamine <-> ADP + N1-(5-Phospho-D-ribosyl)glycinamide + H+ + Phosphate  (cytosol)
   Genes: WP_027874276.1

18. GAR transformylase-T (GART), EC 2.1.2.-
   ATP + Formate + N1-(5-Phospho-D-ribosyl)glycinamide -> ADP + N2-Formyl-N1-(5-phospho-D-ribosyl)glycinamide + H+ + Phosphate  (cytosol)
   Genes: WP_027873182.1

19. IMP dehydrogenase (IMPD), EC 1.1.1.205
   H2O + IMP + Nicotinamide adenine dinucleotide -> H+ + Nicotinamide adenine dinucleotide - reduced + Xanthosine 5'-phosphate  (cytosol)
   Genes: WP_027872753.1 or WP_027872790.1

20. GMP synthase (GMPS2), EC 6.3.5.2
   ATP + L-Glutamine + H2O + Xanthosine 5'-phosphate -> AMP + L-Glutamate + GMP + 2 H+ + Diphosphate  (cytosol)
   Genes: WP_027872752.1

21. Guanylate kinase  GMPdATP (GK2), EC 2.7.4.8
   DATP + GMP <-> DADP + GDP  (cytosol)

22. Orotidine-5'-phosphate decarboxylase (OMPDC), EC 4.1.1.23
   H+ + Orotidine 5'-phosphate -> CO2 + UMP  (cytosol)
   Genes: WP_027872798.1

23. Phosphoribosylaminoimidazolesuccinocarboxamide synthase (PRASCSi), EC 6.3.2.6
   5-amino-1-(5-phospho-D-ribosyl)imidazole-4-carboxylate + L-Aspartate + ATP -> (S)-2-[5-Amino-1-(5-phospho-D-ribosyl)imidazole-4-carboxamido]succinate + ADP + H+ + Phosphate  (cytosol)
   Genes: WP_027873570.1

Genes: WP_027872512.1, WP_027874117.1, WP_027874277.1, WP_027875120.1, WP_027875119.1, WP_027874192.1, WP_027875021.1, WP_027872837.1, WP_027874456.1, WP_051171169.1, WP_027873486.1, WP_027873182.1, WP_027873906.1, WP_027872752.1, WP_027872753.1, WP_027872790.1, WP_027872798.1, WP_036256932.1, WP_027874276.1, WP_027873487.1, WP_027873570.1, WP_027875017.1